Pyruvate fermentation to lactate in Lupinus albus

Class: Fermentation. Proteins placed by automatic annotation (unreviewed entries).

Sub-pathway: (S)-lactate from pyruvate
Step 1 of 1: L-lactate dehydrogenase (EC 1.1.1.27). Genes: Lalb_Chr05g0225731 (A0A6A5MC92)
  (S)-lactate + NAD(+) = pyruvate + NADH + H(+) [RHEA:23444]
